# Fatty acid biosynthesis - Kutzneria albida
KEGG pathway kal00061
Organism: Kutzneria albida (Prokaryotes > Bacteria > Actinomycetota > Kutzneria)
The steps and any description are KEGG's general ones. This genome's genes are matched to them by orthology.
Class: Metabolism > Lipid metabolism

Fatty acid biosynthesis, elongation (module M00083, complete in this genome)
1) Acetyl-[acyl-carrier protein] + Malonyl-[acyl-carrier protein] => Acetoacetyl-[acp]. Acetyl-[acyl-carrier protein] + Malonyl-[acyl-carrier protein] <=> Acetoacetyl-[acp] + CO2 + Acyl-carrier protein (R04355, EC 2.3.1.179). Catalysed by 3-oxoacyl-[acyl-carrier-protein] synthase II: KALB_6266, KALB_6267, KALB_5893, KALB_6269, KALB_1840, KALB_2254.
2) Acetoacetyl-[acp] <=> (3R)-3-Hydroxybutanoyl-[acyl-carrier protein]. (3R)-3-Hydroxybutanoyl-[acyl-carrier protein] + NADP+ <=> Acetoacetyl-[acp] + NADPH + H+ (R04533, EC 1.1.1.100). Catalysed by 3-oxoacyl-[acyl-carrier protein] reductase: KALB_6265, KALB_5066, KALB_5108, KALB_7213, KALB_5887, KALB_4698, KALB_6426, KALB_8679, KALB_2185, KALB_2229, KALB_5646, KALB_5654, KALB_2293, KALB_2388.
3) (3R)-3-Hydroxybutanoyl-[acyl-carrier protein] <=> But-2-enoyl-[acyl-carrier protein]. (3R)-3-Hydroxybutanoyl-[acyl-carrier protein] <=> But-2-enoyl-[acyl-carrier protein] + H2O (R04428, EC 4.2.1.59). Catalysed by 3-hydroxyacyl-[acyl-carrier-protein] dehydratase: KALB_6268, KALB_5888, KALB_5889, KALB_6270.
4) But-2-enoyl-[acyl-carrier protein] <=> Butyryl-[acp]. Butyryl-[acp] + NADP+ <=> But-2-enoyl-[acyl-carrier protein] + NADPH + H+ (R04430, EC 1.3.1.104). Catalysed by enoyl-[acyl-carrier protein] reductase III: KALB_7822.
5) Butyryl-[acp] + Malonyl-[acyl-carrier protein] => 3-Oxohexanoyl-[acp]. Butyryl-[acp] + Malonyl-[acyl-carrier protein] <=> 3-Oxohexanoyl-[acp] + CO2 + Acyl-carrier protein (R04952, EC 2.3.1.179). Catalysed by 3-oxoacyl-[acyl-carrier-protein] synthase II: KALB_6266, KALB_6267, KALB_5893, KALB_6269, KALB_1840, KALB_2254.
6) 3-Oxohexanoyl-[acp] <=> (3R)-3-Hydroxyhexanoyl-[acyl-carrier protein]. (3R)-3-Hydroxyhexanoyl-[acyl-carrier protein] + NADP+ <=> 3-Oxohexanoyl-[acp] + NADPH + H+ (R04953, EC 1.1.1.100). Catalysed by 3-oxoacyl-[acyl-carrier protein] reductase: KALB_6265, KALB_5066, KALB_5108, KALB_7213, KALB_5887, KALB_4698, KALB_6426, KALB_8679, KALB_2185, KALB_2229, KALB_5646, KALB_5654, KALB_2293, KALB_2388.
7) (3R)-3-Hydroxyhexanoyl-[acyl-carrier protein] <=> trans-Hex-2-enoyl-[acp]. (3R)-3-Hydroxyhexanoyl-[acyl-carrier protein] <=> trans-Hex-2-enoyl-[acp] + H2O (R04954, EC 4.2.1.59). Catalysed by 3-hydroxyacyl-[acyl-carrier-protein] dehydratase: KALB_6268, KALB_5888, KALB_5889, KALB_6270.
8) trans-Hex-2-enoyl-[acp] <=> Hexanoyl-[acp]. Hexanoyl-[acp] + NADP+ <=> trans-Hex-2-enoyl-[acp] + NADPH + H+ (R04956, EC 1.3.1.104). Catalysed by enoyl-[acyl-carrier protein] reductase III: KALB_7822.
9) Hexanoyl-[acp] + Malonyl-[acyl-carrier protein] => 3-Oxooctanoyl-[acp]. Hexanoyl-[acp] + Malonyl-[acyl-carrier protein] <=> 3-Oxooctanoyl-[acp] + CO2 + Acyl-carrier protein (R04957, EC 2.3.1.179). Catalysed by 3-oxoacyl-[acyl-carrier-protein] synthase II: KALB_6266, KALB_6267, KALB_5893, KALB_6269, KALB_1840, KALB_2254.
10) 3-Oxooctanoyl-[acp] <=> (3R)-3-Hydroxyoctanoyl-[acyl-carrier protein]. (3R)-3-Hydroxyoctanoyl-[acyl-carrier protein] + NADP+ <=> 3-Oxooctanoyl-[acp] + NADPH + H+ (R04536, EC 1.1.1.100). Catalysed by 3-oxoacyl-[acyl-carrier protein] reductase: KALB_6265, KALB_5066, KALB_5108, KALB_7213, KALB_5887, KALB_4698, KALB_6426, KALB_8679, KALB_2185, KALB_2229, KALB_5646, KALB_5654, KALB_2293, KALB_2388.
11) (3R)-3-Hydroxyoctanoyl-[acyl-carrier protein] <=> trans-Oct-2-enoyl-[acp]. (3R)-3-Hydroxyoctanoyl-[acyl-carrier protein] <=> trans-Oct-2-enoyl-[acp] + H2O (R04537, EC 4.2.1.59). Catalysed by 3-hydroxyacyl-[acyl-carrier-protein] dehydratase: KALB_6268, KALB_5888, KALB_5889, KALB_6270.
12) trans-Oct-2-enoyl-[acp] <=> Octanoyl-[acp]. Octanoyl-[acp] + NADP+ <=> trans-Oct-2-enoyl-[acp] + NADPH + H+ (R04959, EC 1.3.1.104). Catalysed by enoyl-[acyl-carrier protein] reductase III: KALB_7822.
13) Octanoyl-[acp] + Malonyl-[acyl-carrier protein] => 3-Oxodecanoyl-[acp]. Octanoyl-[acp] + Malonyl-[acyl-carrier protein] <=> 3-Oxodecanoyl-[acp] + CO2 + Acyl-carrier protein (R04960, EC 2.3.1.179). Catalysed by 3-oxoacyl-[acyl-carrier-protein] synthase II: KALB_6266, KALB_6267, KALB_5893, KALB_6269, KALB_1840, KALB_2254.
14) 3-Oxodecanoyl-[acp] <=> (3R)-3-Hydroxydecanoyl-[acyl-carrier protein]. (3R)-3-Hydroxydecanoyl-[acyl-carrier protein] + NADP+ <=> 3-Oxodecanoyl-[acp] + NADPH (R04534, EC 1.1.1.100). Catalysed by 3-oxoacyl-[acyl-carrier protein] reductase: KALB_6265, KALB_5066, KALB_5108, KALB_7213, KALB_5887, KALB_4698, KALB_6426, KALB_8679, KALB_2185, KALB_2229, KALB_5646, KALB_5654, KALB_2293, KALB_2388.
15) (3R)-3-Hydroxydecanoyl-[acyl-carrier protein] <=> trans-Dec-2-enoyl-[acp]. (3R)-3-Hydroxydecanoyl-[acyl-carrier protein] <=> trans-Dec-2-enoyl-[acp] + H2O (R04535, EC 4.2.1.59). Catalysed by 3-hydroxyacyl-[acyl-carrier-protein] dehydratase: KALB_6268, KALB_5888, KALB_5889, KALB_6270.
16) trans-Dec-2-enoyl-[acp] <=> Decanoyl-[acp]. Decanoyl-[acp] + NADP+ <=> trans-Dec-2-enoyl-[acp] + NADPH + H+ (R04962, EC 1.3.1.104). Catalysed by enoyl-[acyl-carrier protein] reductase III: KALB_7822.
17) Decanoyl-[acp] + Malonyl-[acyl-carrier protein] => 3-Oxododecanoyl-[acp]. Decanoyl-[acp] + Malonyl-[acyl-carrier protein] <=> 3-Oxododecanoyl-[acp] + CO2 + Acyl-carrier protein (R04963, EC 2.3.1.179). Catalysed by 3-oxoacyl-[acyl-carrier-protein] synthase II: KALB_6266, KALB_6267, KALB_5893, KALB_6269, KALB_1840, KALB_2254.
18) 3-Oxododecanoyl-[acp] <=> (3R)-3-Hydroxydodecanoyl-[acyl-carrier protein]. (3R)-3-Hydroxydodecanoyl-[acyl-carrier protein] + NADP+ <=> 3-Oxododecanoyl-[acp] + NADPH + H+ (R04964, EC 1.1.1.100). Catalysed by 3-oxoacyl-[acyl-carrier protein] reductase: KALB_6265, KALB_5066, KALB_5108, KALB_7213, KALB_5887, KALB_4698, KALB_6426, KALB_8679, KALB_2185, KALB_2229, KALB_5646, KALB_5654, KALB_2293, KALB_2388.
19) (3R)-3-Hydroxydodecanoyl-[acyl-carrier protein] <=> trans-Dodec-2-enoyl-[acp]. (3R)-3-Hydroxydodecanoyl-[acyl-carrier protein] <=> trans-Dodec-2-enoyl-[acp] + H2O (R04965, EC 4.2.1.59). Catalysed by 3-hydroxyacyl-[acyl-carrier-protein] dehydratase: KALB_6268, KALB_5888, KALB_5889, KALB_6270.
20) trans-Dodec-2-enoyl-[acp] <=> Dodecanoyl-[acyl-carrier protein]. Dodecanoyl-[acyl-carrier protein] + NADP+ <=> trans-Dodec-2-enoyl-[acp] + NADPH + H+ (R04725, EC 1.3.1.104). Catalysed by enoyl-[acyl-carrier protein] reductase III: KALB_7822.
21) Dodecanoyl-[acyl-carrier protein] + Malonyl-[acyl-carrier protein] => 3-Oxotetradecanoyl-[acp]. Dodecanoyl-[acyl-carrier protein] + Malonyl-[acyl-carrier protein] <=> 3-Oxotetradecanoyl-[acp] + CO2 + Acyl-carrier protein (R04726, EC 2.3.1.179). Catalysed by 3-oxoacyl-[acyl-carrier-protein] synthase II: KALB_6266, KALB_6267, KALB_5893, KALB_6269, KALB_1840, KALB_2254.
22) 3-Oxotetradecanoyl-[acp] <=> (3R)-3-Hydroxytetradecanoyl-[acyl-carrier protein]. (3R)-3-Hydroxytetradecanoyl-[acyl-carrier protein] + NADP+ <=> 3-Oxotetradecanoyl-[acp] + NADPH + H+ (R04566, EC 1.1.1.100). Catalysed by 3-oxoacyl-[acyl-carrier protein] reductase: KALB_6265, KALB_5066, KALB_5108, KALB_7213, KALB_5887, KALB_4698, KALB_6426, KALB_8679, KALB_2185, KALB_2229, KALB_5646, KALB_5654, KALB_2293, KALB_2388.
23) (3R)-3-Hydroxytetradecanoyl-[acyl-carrier protein] <=> trans-Tetradec-2-enoyl-[acp]. (3R)-3-Hydroxytetradecanoyl-[acyl-carrier protein] <=> trans-Tetradec-2-enoyl-[acp] + H2O (R04568, EC 4.2.1.59). Catalysed by 3-hydroxyacyl-[acyl-carrier-protein] dehydratase: KALB_6268, KALB_5888, KALB_5889, KALB_6270.
24) trans-Tetradec-2-enoyl-[acp] <=> Tetradecanoyl-[acp]. Tetradecanoyl-[acp] + NADP+ <=> trans-Tetradec-2-enoyl-[acp] + NADPH + H+ (R04967, EC 1.3.1.104). Catalysed by enoyl-[acyl-carrier protein] reductase III: KALB_7822.
25) Tetradecanoyl-[acp] + Malonyl-[acyl-carrier protein] => 3-Oxohexadecanoyl-[acp]. Tetradecanoyl-[acp] + Malonyl-[acyl-carrier protein] <=> 3-Oxohexadecanoyl-[acp] + CO2 + Acyl-carrier protein (R04968, EC 2.3.1.179). Catalysed by 3-oxoacyl-[acyl-carrier-protein] synthase II: KALB_6266, KALB_6267, KALB_5893, KALB_6269, KALB_1840, KALB_2254.
26) 3-Oxohexadecanoyl-[acp] <=> (3R)-3-Hydroxypalmitoyl-[acyl-carrier protein]. (3R)-3-Hydroxypalmitoyl-[acyl-carrier protein] + NADP+ <=> 3-Oxohexadecanoyl-[acp] + NADPH + H+ (R04543, EC 1.1.1.100). Catalysed by 3-oxoacyl-[acyl-carrier protein] reductase: KALB_6265, KALB_5066, KALB_5108, KALB_7213, KALB_5887, KALB_4698, KALB_6426, KALB_8679, KALB_2185, KALB_2229, KALB_5646, KALB_5654, KALB_2293, KALB_2388.
27) (3R)-3-Hydroxypalmitoyl-[acyl-carrier protein] <=> trans-Hexadec-2-enoyl-[acp]. (3R)-3-Hydroxypalmitoyl-[acyl-carrier protein] <=> trans-Hexadec-2-enoyl-[acp] + H2O (R04544, EC 4.2.1.59). Catalysed by 3-hydroxyacyl-[acyl-carrier-protein] dehydratase: KALB_6268, KALB_5888, KALB_5889, KALB_6270.
28) trans-Hexadec-2-enoyl-[acp] <=> Hexadecanoyl-[acp]. Hexadecanoyl-[acp] + NADP+ <=> trans-Hexadec-2-enoyl-[acp] + NADPH + H+ (R04970, EC 1.3.1.104). Catalysed by enoyl-[acyl-carrier protein] reductase III: KALB_7822.

Fatty acid biosynthesis, initiation (module M00082, complete in this genome)
1) Acetyl-CoA <=> Malonyl-CoA. ATP + Acetyl-CoA + HCO3- <=> ADP + Orthophosphate + Malonyl-CoA (R00742, EC 6.4.1.2). Catalysed by acetyl-CoA carboxylase biotin carboxyl carrier protein: KALB_7868; acetyl-CoA/propionyl-CoA/long-chain acyl-CoA carboxylase, biotin carboxylase, biotin carboxyl carrier protein: KALB_7969; acetyl-CoA/propionyl-CoA carboxylase carboxyl transferase subunit: KALB_1214.
2) Malonyl-CoA => Malonyl-[acyl-carrier protein]. Malonyl-CoA + Acyl-carrier protein <=> CoA + Malonyl-[acyl-carrier protein] (R01626, EC 2.3.1.39). Catalysed by [acyl-carrier-protein] S-malonyltransferase: KALB_1843, KALB_1477.
3) From the substrate of step 1: Acetyl-CoA => Acetyl-[acyl-carrier protein]. Reaction R01624. No gene is listed for this step.
4) Acetyl-[acyl-carrier protein] + Malonyl-[acyl-carrier protein] => Acetoacetyl-[acp]. Reaction R04355 (KALB_6266, KALB_6267, KALB_5893, KALB_6269, KALB_1840, KALB_2254), as in step 1 of module M00083.
- Alternative to steps 3-4: Acetyl-CoA + Malonyl-[acyl-carrier protein] => Acetoacetyl-[acp]. Acetyl-CoA + Malonyl-[acyl-carrier protein] <=> Acetoacetyl-[acp] + CoA + CO2 (R10707, EC 2.3.1.180). Catalysed by 3-oxoacyl-[acyl-carrier-protein] synthase III: KALB_6259, KALB_1842, KALB_2340.

Further reactions
- Hexadecanoic acid => Palmitoyl-CoA. ATP + Hexadecanoic acid + CoA <=> AMP + Palmitoyl-CoA + Diphosphate (R01280, EC 6.2.1.3). Catalysed by long-chain-fatty-acid---CoA ligase: KALB_3209, KALB_3401, KALB_6198, KALB_1984, KALB_8356, KALB_7823, KALB_2222, KALB_7698.
- Acyl-[acyl-carrier protein] + Malonyl-[acyl-carrier protein] => 3-Oxoacyl-[acyl-carrier protein]. Acyl-[acyl-carrier protein] + Malonyl-[acyl-carrier protein] <=> 3-Oxoacyl-[acyl-carrier protein] + CO2 + Acyl-carrier protein (R02768, EC 2.3.1.179). Catalysed by 3-oxoacyl-[acyl-carrier-protein] synthase II: KALB_6266, KALB_6267, KALB_5893, KALB_6269, KALB_1840, KALB_2254.
- 3-Oxoacyl-[acyl-carrier protein] <=> (3R)-3-Hydroxyacyl-[acyl-carrier protein]. (3R)-3-Hydroxyacyl-[acyl-carrier protein] + NADP+ <=> 3-Oxoacyl-[acyl-carrier protein] + NADPH + H+ (R02767, EC 1.1.1.100). Catalysed by 3-oxoacyl-[acyl-carrier protein] reductase: KALB_6265, KALB_5066, KALB_5108, KALB_7213, KALB_5887, KALB_4698, KALB_6426, KALB_8679, KALB_2185, KALB_2229, KALB_5646, KALB_5654, KALB_2293, KALB_2388.
- (3R)-3-Hydroxyacyl-[acyl-carrier protein] <=> trans-2,3-Dehydroacyl-[acyl-carrier protein]. (3R)-3-Hydroxyacyl-[acyl-carrier protein] <=> trans-2,3-Dehydroacyl-[acyl-carrier protein] + H2O (R10208, EC 4.2.1.59). Catalysed by 3-hydroxyacyl-[acyl-carrier-protein] dehydratase: KALB_6268, KALB_5888, KALB_5889, KALB_6270.
- trans-2,3-Dehydroacyl-[acyl-carrier protein] <=> Acyl-[acyl-carrier protein]. Acyl-[acyl-carrier protein] + NADP+ <=> trans-2,3-Dehydroacyl-[acyl-carrier protein] + NADPH + H+ (R01404, EC 1.3.1.104). Catalysed by enoyl-[acyl-carrier protein] reductase III: KALB_7822.
- Hexadecanoyl-[acp] + Malonyl-[acyl-carrier protein] => 3-Oxostearoyl-[acp]. Hexadecanoyl-[acp] + Malonyl-[acyl-carrier protein] <=> 3-Oxostearoyl-[acp] + Acyl-carrier protein + CO2 (R07762, EC 2.3.1.179). Catalysed by 3-oxoacyl-[acyl-carrier-protein] synthase II: KALB_6266, KALB_6267, KALB_5893, KALB_6269, KALB_1840, KALB_2254.
- 3-Oxostearoyl-[acp] <=> (3R)-3-Hydroxyoctadecanoyl-[acyl-carrier protein]. 3-Oxostearoyl-[acp] + NADPH + H+ <=> (3R)-3-Hydroxyoctadecanoyl-[acyl-carrier protein] + NADP+ (R07763, EC 1.1.1.100). Catalysed by 3-oxoacyl-[acyl-carrier protein] reductase: KALB_6265, KALB_5066, KALB_5108, KALB_7213, KALB_5887, KALB_4698, KALB_6426, KALB_8679, KALB_2185, KALB_2229, KALB_5646, KALB_5654, KALB_2293, KALB_2388.
- (3R)-3-Hydroxyoctadecanoyl-[acyl-carrier protein] <=> (2E)-Octadecenoyl-[acp]. (3R)-3-Hydroxyoctadecanoyl-[acyl-carrier protein] <=> (2E)-Octadecenoyl-[acp] + H2O (R07764, EC 2.3.1.-, 4.2.1.-). Catalysed by 3-hydroxyacyl-[acyl-carrier-protein] dehydratase: KALB_6268, KALB_5888, KALB_5889, KALB_6270.
- Long-chain fatty acid => Long-chain acyl-CoA. ATP + Long-chain fatty acid + CoA <=> AMP + Diphosphate + Long-chain acyl-CoA (R00390, EC 6.2.1.3). Catalysed by long-chain-fatty-acid---CoA ligase: KALB_3209, KALB_3401, KALB_6198, KALB_1984, KALB_8356, KALB_7823, KALB_2222, KALB_7698.

Other genes on the map
- KALB_5808: hypothetical protein [K02078]
- KALB_5894: hypothetical protein [K02078]
- KALB_6322: hypothetical protein [K02078]
- KALB_3948: hypothetical protein [K02078]
- KALB_1841: hypothetical protein [K02078]
- KALB_8456: hypothetical protein [K02078]
- KALB_8341: hypothetical protein [K02078]
- KALB_2252: hypothetical protein [K02078]
- KALB_6225: hypothetical protein [K02078]
- KALB_4173: hypothetical protein [K02078]

Modules complete in this genome
- beta-Oxidation, acyl-CoA synthesis (M00086)
- Fatty acid biosynthesis, initiation (M00082)
- Fatty acid biosynthesis, elongation (M00083)
